SRR22360838_bin.6 (ParkinsonLab/Chicken_microbiome): heterolactic fermentation
Organism: Candidatus Ureaplasma intestinipullorum
4 reactions and 3 genes.
The model file names no subsystems; reactions are grouped by the subsystem or pathway that their identifiers have in BiGG, VMH, KEGG or MetaCyc, so a group may be only a fragment of its pathway.

- 2-Phospho-D-glycerate ⇌ H2O + Phosphoenolpyruvate in the cytosol. 2-phospho-D-glycerate hydro-lyase (phosphoenolpyruvate-forming) (EC 4.2.1.11), encoded by k141_3095_20703_19462.
- 2-Phospho-D-glycerate ⇌ 3-Phosphoglycerate in the cytosol. 2-Phospho-D-glycerate 2,3-phosphomutase (EC 5.4.2.12), encoded by k141_3095_23453_21969.
- ATP + 3-Phosphoglycerate ⇌ ADP + 1,3-Bisphospho-D-glycerate in the cytosol. ATP:3-phospho-D-glycerate 1-phosphotransferase (EC 2.7.2.3), encoded by k141_15521_7615_8829.
- 3-Phospho-D-erythronate ⇌ H2O + Phosphoenol-4-deoxy-3-tetrulosonate in the cytosol. 3-Phospho-D-erythronate hydro-lyase (EC 4.2.1.11), encoded by k141_3095_20703_19462.

Genes: k141_3095_20703_19462, k141_15521_7615_8829, k141_3095_23453_21969